Vesicle trafficking > post-Golgi trafficking > clathrin coated vesicle (CCV) machinery > TPLATE cargo co-adaptor complex > component EH
Triticum dicoccoides, MapMan bin assignment (PLAZA 5.0)

Identifier: 22.3.1.7.7
Parent bin: Vesicle trafficking > post-Golgi trafficking > clathrin coated vesicle (CCV) machinery > TPLATE cargo co-adaptor complex

Genes assigned to this bin (5):
LOC119291865, LOC119303977, TRIDC4AG053660, TRIDC5BG076640, TRIDC7AG076860
